Pathway: Starch and sucrose metabolism - Borreliella yangtzensis
KEGG pathway byn00500
Organism: Borreliella yangtzensis (Prokaryotes > Bacteria > Spirochaetota > Borreliella)
Genes are placed on KEGG's reference pathway by orthology. The organism may not use every step.
Class: Metabolism > Carbohydrate metabolism

Reactions
- D-Glucose 1-phosphate => UDP-glucose. UTP + D-Glucose 1-phosphate <=> Diphosphate + UDP-glucose (R00289, EC 2.7.7.9). Catalysed by UTP--glucose-1-phosphate uridylyltransferase: QIA34_00580, QIA34_01585.
- Starch => D-Glucose 1-phosphate. Starch + Orthophosphate <=> Amylose + D-Glucose 1-phosphate (R02111, EC 2.4.1.1). Catalysed by 4-alpha-glucanotransferase: malQ (QIA34_01370).
- D-Glucose 6-phosphate <=> D-Fructose 6-phosphate (R00771, EC 5.3.1.9). Catalysed by glucose-6-phosphate isomerase: QIA34_04240.
- alpha,alpha-Trehalose => alpha,alpha'-Trehalose 6-phosphate. alpha,alpha-Trehalose + Protein N(pi)-phospho-L-histidine <=> alpha,alpha'-Trehalose 6-phosphate + Protein histidine (R02780, EC 2.7.1.201). Catalysed by sugar PTS system EIIA component: crr (QIA34_03340).
- Cellobiose => 6-Phospho-beta-D-glucosyl-(1,4)-D-glucose. Protein N(pi)-phospho-L-histidine + Cellobiose <=> Protein histidine + 6-Phospho-beta-D-glucosyl-(1,4)-D-glucose (R11172, EC 2.7.1.205). Catalysed by cellobiose PTS system EIIA component: QIA34_00025; cellobiose PTS system EIIB component: QIA34_00030; cellobiose PTS system EIIC component: celB (QIA34_00020).
- Maltose => Maltose 6'-phosphate. Protein N(pi)-phospho-L-histidine + Maltose <=> Protein histidine + Maltose 6'-phosphate (R04111, EC 2.7.1.208). Catalysed by sugar PTS system EIIA component: crr; maltose/glucose PTS system EIICB component: QIA34_00130, QIA34_01135, QIA34_03810.
- Maltose => D-Glucose + Amylose. Amylose + n D-Glucose <=> n Maltose (R05196, EC 2.4.1.25). Catalysed by 4-alpha-glucanotransferase: malQ.
